# Citrate cycle (TCA cycle) - Paraneptunicella aestuarii
KEGG pathway paew00020
Organism: Paraneptunicella aestuarii (Prokaryotes > Bacteria > other Gammaproteobacteria > Paraneptunicella)
The steps and any description are KEGG's general ones. This genome's genes are matched to them by orthology.
Class: Metabolism > Carbohydrate metabolism

The citrate cycle (TCA cycle, Krebs cycle) is an important aerobic pathway for the final steps of the oxidation of carbohydrates and fatty acids. The cycle starts with acetyl-CoA, the activated form of acetate, derived from glycolysis and pyruvate oxidation for carbohydrates and from beta oxidation of fatty acids. The two-carbon acetyl group in acetyl-CoA is transferred to the four-carbon compound of oxaloacetate to form the six-carbon compound of citrate. In a series of reactions two carbons in citrate are oxidized to CO2 and the reaction pathway supplies NADH for use in the oxidative phosphorylation and other metabolic processes. The pathway also supplies important precursor metabolites including 2-oxoglutarate. At the end of the cycle the remaining four-carbon part is transformed back to oxaloacetate. According to the genome sequence data, many organisms seem to lack genes for the full cycle, but contain genes for specific segments.

## Citrate cycle (TCA cycle, Krebs cycle) (module M00009, complete in this genome)
1. Acetyl-CoA + Oxaloacetate <=> Citrate. Citrate + CoA <=> Acetyl-CoA + H2O + Oxaloacetate (R00351, EC 2.3.3.1, 2.3.3.5). Catalysed by citrate synthase: KIH87_09575; 2-methylcitrate synthase: prpC (KIH87_10415).
2. Citrate <=> Isocitrate. Citrate <=> cis-Aconitate + H2O (R01325, EC 4.2.1.3). Catalysed by aconitate hydratase 2 / 2-methylisocitrate dehydratase: acnB (KIH87_05195). Then: Isocitrate <=> cis-Aconitate + H2O (R01900, EC 4.2.1.3). Catalysed by aconitate hydratase 2 / 2-methylisocitrate dehydratase: acnB. Alternatively: Citrate <=> Isocitrate (R01324, EC 4.2.1.3). Catalysed by aconitate hydratase 2 / 2-methylisocitrate dehydratase: acnB.
3. Isocitrate => 2-Oxoglutarate. Isocitrate + NADP+ <=> Oxalosuccinate + NADPH + H+ (R01899, EC 1.1.1.42). Catalysed by isocitrate dehydrogenase: KIH87_09140. Then: Oxalosuccinate <=> 2-Oxoglutarate + CO2 (R00268, EC 1.1.1.42). Catalysed by isocitrate dehydrogenase: KIH87_09140. Alternatively: Isocitrate + NADP+ <=> 2-Oxoglutarate + CO2 + NADPH + H+ (R00267, EC 1.1.1.42). Catalysed by isocitrate dehydrogenase: KIH87_09140. Alternatively: Isocitrate + NAD+ <=> 2-Oxoglutarate + CO2 + NADH + H+ (R00709, EC 1.1.1.41). Catalysed by isocitrate dehydrogenase (NAD+): KIH87_04845.
4. 2-Oxoglutarate + Enzyme N6-(lipoyl)lysine => [Dihydrolipoyllysine-residue succinyltransferase] S-succinyldihydrolipoyllysine. 2-Oxoglutarate + Thiamin diphosphate <=> 3-Carboxy-1-hydroxypropyl-ThPP + CO2 (R00621, EC 1.2.4.2). Catalysed by 2-oxoglutarate dehydrogenase E1 component: KIH87_09600. Then: 3-Carboxy-1-hydroxypropyl-ThPP + Enzyme N6-(lipoyl)lysine <=> [Dihydrolipoyllysine-residue succinyltransferase] S-succinyldihydrolipoyllysine + Thiamin diphosphate (R03316, EC 1.2.4.2). Catalysed by 2-oxoglutarate dehydrogenase E1 component: KIH87_09600. Alternatively: 2-Oxoglutarate + Enzyme N6-(lipoyl)lysine <=> [Dihydrolipoyllysine-residue succinyltransferase] S-succinyldihydrolipoyllysine + CO2 (R01700, EC 1.2.4.2). Catalysed by 2-oxoglutarate dehydrogenase E1 component: KIH87_09600.
5. [Dihydrolipoyllysine-residue succinyltransferase] S-succinyldihydrolipoyllysine <=> Succinyl-CoA + Enzyme N6-(dihydrolipoyl)lysine. Succinyl-CoA + Enzyme N6-(dihydrolipoyl)lysine <=> CoA + [Dihydrolipoyllysine-residue succinyltransferase] S-succinyldihydrolipoyllysine (R02570, EC 2.3.1.61). Catalysed by 2-oxoglutarate dehydrogenase E2 component (dihydrolipoamide succinyltransferase): odhB (KIH87_09605).
6. Enzyme N6-(dihydrolipoyl)lysine <=> Enzyme N6-(lipoyl)lysine. Enzyme N6-(dihydrolipoyl)lysine + NAD+ <=> Enzyme N6-(lipoyl)lysine + NADH + H+ (R07618, EC 1.8.1.4). Catalysed by dihydrolipoyl dehydrogenase: lpdA (KIH87_15420).
7. Succinyl-CoA <=> Succinate. ATP + Succinate + CoA <=> ADP + Orthophosphate + Succinyl-CoA (R00405, EC 6.2.1.5). Catalysed by succinyl-CoA synthetase alpha subunit: sucD (KIH87_09615); succinyl-CoA synthetase beta subunit: sucC (KIH87_09610).
8. Succinate <=> Fumarate. Quinone + Succinate <=> Hydroquinone + Fumarate (R02164, EC 1.3.5.1). Catalysed by succinate dehydrogenase flavoprotein subunit: sdhA (KIH87_09590); succinate dehydrogenase iron-sulfur subunit: KIH87_09595; succinate dehydrogenase cytochrome b subunit: sdhC (KIH87_09580); succinate dehydrogenase membrane anchor subunit: sdhD (KIH87_09585).
9. Fumarate <=> (S)-Malate. (S)-Malate <=> Fumarate + H2O (R01082, EC 4.2.1.2). Catalysed by fumarate hydratase, class I: KIH87_07695.
10. (S)-Malate <=> Oxaloacetate. (S)-Malate + NAD+ <=> Oxaloacetate + NADH + H+ (R00342, EC 1.1.1.37). Catalysed by malate dehydrogenase: mdh (KIH87_03315).

## Pyruvate oxidation, pyruvate => acetyl-CoA (module M00307, complete in this genome)
1. Pyruvate + Thiamin diphosphate => 2-(alpha-Hydroxyethyl)thiamine diphosphate. Pyruvate + Thiamin diphosphate <=> 2-(alpha-Hydroxyethyl)thiamine diphosphate + CO2 (R00014, EC 1.2.4.1). Catalysed by pyruvate dehydrogenase E1 component: aceE (KIH87_15430).
2. 2-(alpha-Hydroxyethyl)thiamine diphosphate + Enzyme N6-(lipoyl)lysine <=> [Dihydrolipoyllysine-residue acetyltransferase] S-acetyldihydrolipoyllysine + Thiamin diphosphate (R03270, EC 1.2.4.1). Catalysed by pyruvate dehydrogenase E1 component: aceE.
3. [Dihydrolipoyllysine-residue acetyltransferase] S-acetyldihydrolipoyllysine <=> Acetyl-CoA + Enzyme N6-(dihydrolipoyl)lysine. Acetyl-CoA + Enzyme N6-(dihydrolipoyl)lysine <=> CoA + [Dihydrolipoyllysine-residue acetyltransferase] S-acetyldihydrolipoyllysine (R02569, EC 2.3.1.12). Catalysed by pyruvate dehydrogenase E2 component (dihydrolipoyllysine-residue acetyltransferase): aceF (KIH87_15425).
Alternative to steps 1-3: Pyruvate => Acetyl-CoA. Pyruvate + CoA + NAD+ <=> Acetyl-CoA + CO2 + NADH + H+ (R00209, EC 1.2.1.104). Catalysed by pyruvate dehydrogenase E1 component: aceE; dihydrolipoyl dehydrogenase: lpdA; pyruvate dehydrogenase E2 component (dihydrolipoyllysine-residue acetyltransferase): aceF.
4. Enzyme N6-(dihydrolipoyl)lysine <=> Enzyme N6-(lipoyl)lysine. Reaction R07618 (lpdA), as in step 6 of module M00009.

## Compounds on the reference map, across all species
Pyruvate; Acetyl-CoA; 2-Oxoglutarate; Oxaloacetate; Succinate; Thiamin diphosphate; Phosphoenolpyruvate; Succinyl-CoA; Fumarate; (S)-Malate; Citrate; Isocitrate; cis-Aconitate; 2-(alpha-Hydroxyethyl)thiamine diphosphate; Oxalosuccinate; 3-Carboxy-1-hydroxypropyl-ThPP; Enzyme N6-(lipoyl)lysine; Enzyme N6-(dihydrolipoyl)lysine; [Dihydrolipoyllysine-residue succinyltransferase] S-succinyldihydrolipoyllysine; [Dihydrolipoyllysine-residue acetyltransferase] S-acetyldihydrolipoyllysine

## Modules complete in this genome
Citrate cycle, first carbon oxidation, oxaloacetate => 2-oxoglutarate (M00010)
Citrate cycle, second carbon oxidation, 2-oxoglutarate => oxaloacetate (M00011)
Citrate cycle (TCA cycle, Krebs cycle) (M00009)
Pyruvate oxidation, pyruvate => acetyl-CoA (M00307)
Methylcitrate cycle (M00982)

## Related pathways
Glycolysis / Gluconeogenesis; Ascorbate and aldarate metabolism; Fatty acid biosynthesis; Fatty acid degradation; Oxidative phosphorylation; Arginine biosynthesis; Alanine, aspartate and glutamate metabolism; Valine, leucine and isoleucine degradation; Tyrosine metabolism; D-Amino acid metabolism; Glyoxylate and dicarboxylate metabolism
